Protein homeostasis > ubiquitin-proteasome system > ubiquitin-fold protein conjugation > HUB conjugation
Chenopodium quinoa, MapMan bin assignment (PLAZA 5.0)

Identifier: 19.2.2.4
Parent bin: Protein homeostasis > ubiquitin-proteasome system > ubiquitin-fold protein conjugation
Child terms with annotated genes: Protein homeostasis > ubiquitin-proteasome system > ubiquitin-fold protein conjugation > HUB conjugation > ubiquitin-fold protein (HUB) (3)

Protein homeostasis > ubiquitin-proteasome system > ubiquitin-fold protein conjugation > HUB conjugation > ubiquitin-fold protein (HUB) (3):
AUR62035681, LOC110711954, LOC110737282
